# RNA processing > RNA surveillance > exosome complex > associated co-factor activities

Organism: Triticum dicoccoides
Source: MapMan bin assignment (PLAZA 5.0)

RNA processing > RNA surveillance > exosome complex > associated co-factor activities > exoribonuclease (RRP6L) (4):
- LOC119267239 (protein RRP6-like 2)
- LOC119284711 (protein RRP6-like 2)
- LOC119331731 (protein RRP6-like 2)
- TRIDC4BG047240

RNA processing > RNA surveillance > exosome complex > associated co-factor activities > exoribonuclease (Dis3/RRP44) (1):
TRIDC4BG054320

RNA processing > RNA surveillance > exosome complex > associated co-factor activities > Nuclear Exosome Targeting (NEXT) activation complex (12):
LOC119277786, LOC119280407, LOC119284480, LOC119288348, LOC119294446, LOC119345009, LOC119362856, TRIDC2AG019390, TRIDC3AG055560, TRIDC4AG035330, TRIDC4BG014610, TRIDC7AG001030

RNA processing > RNA surveillance > exosome complex > associated co-factor activities > RNA degradation surveillance factor (SOP1) (2):
- TRIDC7AG073590
- TRIDC7BG069960

RNA processing > RNA surveillance > exosome complex > associated co-factor activities > poly(A) RNA polymerase (TRF4) (2):
- TRIDC3AG040500
- TRIDC3BG045630

RNA processing > RNA surveillance > exosome complex > associated co-factor activities > SUPERKILLER (SKI) regulation complex (10):
- LOC119274810 (tetratricopeptide repeat protein SKI3-like)
- LOC119285974 (WD repeat-containing protein VIP3-like)
- LOC119295863 (WD repeat-containing protein VIP3-like)
- LOC119315380 (DExH-box ATP-dependent RNA helicase DExH11-like)
- LOC119325244 (DExH-box ATP-dependent RNA helicase DExH11-like)
- LOC119338530 (tetratricopeptide repeat protein SKI3-like)
- TRIDC2AG063670
- TRIDC2AG077490
- TRIDC2BG067780
- TRIDC2BG085690

RNA processing > RNA surveillance > exosome complex > associated co-factor activities > regulatory cofactor (RST1) (1):
- LOC119274928 (protein RST1-like)

RNA processing > RNA surveillance > exosome complex > associated co-factor activities > regulatory cofactor (RIPR) (1):
TRIDC1AG058420

Identifier: 16.4.1.2
Parent bin: RNA processing > RNA surveillance > exosome complex
Child terms with annotated genes: RNA processing > RNA surveillance > exosome complex > associated co-factor activities > exoribonuclease (RRP6L) (4); RNA processing > RNA surveillance > exosome complex > associated co-factor activities > exoribonuclease (Dis3/RRP44) (1); RNA processing > RNA surveillance > exosome complex > associated co-factor activities > Nuclear Exosome Targeting (NEXT) activation complex (12); RNA processing > RNA surveillance > exosome complex > associated co-factor activities > RNA degradation surveillance factor (SOP1) (2); RNA processing > RNA surveillance > exosome complex > associated co-factor activities > poly(A) RNA polymerase (TRF4) (2); RNA processing > RNA surveillance > exosome complex > associated co-factor activities > SUPERKILLER (SKI) regulation complex (10); RNA processing > RNA surveillance > exosome complex > associated co-factor activities > regulatory cofactor (RST1) (1); RNA processing > RNA surveillance > exosome complex > associated co-factor activities > regulatory cofactor (RIPR) (1)
